Organism: Haemonchus contortus. Proteins placed by automatic annotation (unreviewed entries).

Sub-pathway: 7,8-dihydroneopterin triphosphate from GTP
Step 1 of 1: GTP cyclohydrolase I (EC 3.5.4.16). Genes: A0A7I4Z1G8
  GTP + H2O = 7,8-dihydroneopterin 3'-triphosphate + formate + H(+) [RHEA:17473]

Pathway: 7,8-dihydroneopterin triphosphate biosynthesis (cofactor biosynthesis) in Haemonchus contortus.
